Pathway: Pantothenate and CoA biosynthesis - Ectopseudomonas mendocina ymp
KEGG pathway pmy00770
Organism: Ectopseudomonas mendocina ymp (Prokaryotes > Bacteria > other Gammaproteobacteria > Ectopseudomonas)
Projected from a reference pathway through KEGG orthologs, so not all of it need apply to this organism.
Class: Metabolism > Metabolism of cofactors and vitamins

Coenzyme A biosynthesis, pantothenate => CoA (module M00120, complete in this genome):
(1) Pantothenate => D-4'-Phosphopantothenate. ATP + Pantothenate <=> ADP + D-4'-Phosphopantothenate (R03018, EC 2.7.1.33). Catalysed by type III pantothenate kinase: Pmen_3925.
(2) D-4'-Phosphopantothenate => (R)-4'-Phosphopantothenoyl-L-cysteine. CTP + D-4'-Phosphopantothenate + L-Cysteine <=> CMP + Diphosphate + (R)-4'-Phosphopantothenoyl-L-cysteine (R04231, EC 6.3.2.5). Catalysed by phosphopantothenoylcysteine decarboxylase / phosphopantothenate---cysteine ligase: Pmen_4377.
(3) (R)-4'-Phosphopantothenoyl-L-cysteine => Pantetheine 4'-phosphate. (R)-4'-Phosphopantothenoyl-L-cysteine <=> Pantetheine 4'-phosphate + CO2 (R03269, EC 4.1.1.36). Catalysed by phosphopantothenoylcysteine decarboxylase / phosphopantothenate---cysteine ligase: Pmen_4377.
(4) Pantetheine 4'-phosphate <=> Dephospho-CoA. ATP + Pantetheine 4'-phosphate <=> Diphosphate + Dephospho-CoA (R03035, EC 2.7.7.3). Catalysed by pantetheine-phosphate adenylyltransferase: Pmen_4191.
(5) Dephospho-CoA => CoA. ATP + Dephospho-CoA <=> ADP + CoA (R00130, EC 2.7.1.24). Catalysed by dephospho-CoA kinase: Pmen_0772.

Pantothenate biosynthesis, valine/L-aspartate => pantothenate (module M00119, partly present):
(1) L-Valine <=> 3-Methyl-2-oxobutanoic acid. L-Valine + 2-Oxoglutarate <=> 3-Methyl-2-oxobutanoic acid + L-Glutamate (R01214, EC 2.6.1.42). Catalysed by branched-chain amino acid aminotransferase: Pmen_0578.
(2) 3-Methyl-2-oxobutanoic acid => 2-Dehydropantoate. 5,10-Methylenetetrahydrofolate + 3-Methyl-2-oxobutanoic acid + H2O <=> Tetrahydrofolate + 2-Dehydropantoate (R01226, EC 2.1.2.11). Catalysed by 3-methyl-2-oxobutanoate hydroxymethyltransferase: Pmen_3592.
(3) 2-Dehydropantoate <=> (R)-Pantoate. (R)-Pantoate + NADP+ <=> 2-Dehydropantoate + NADPH + H+ (R02472, EC 1.1.1.169). Catalysed by 2-dehydropantoate 2-reductase: Pmen_2549, Pmen_0937.
(4) New starting compound: L-Aspartate => beta-Alanine. Reaction R00489. No gene is listed for this step.
(5) (R)-Pantoate + beta-Alanine => Pantothenate. ATP + (R)-Pantoate + beta-Alanine <=> AMP + Diphosphate + Pantothenate (R02473, EC 6.3.2.1). Catalysed by pantoate--beta-alanine ligase: Pmen_3593.

Further reactions:
* 3-Aminopropanal => beta-Alanine. 3-Aminopropanal + NAD+ + H2O <=> beta-Alanine + NADH + H+ (R00904, EC 1.2.1.3). Catalysed by aldehyde dehydrogenase (NAD+): Pmen_0440.
* Pantetheine 4'-phosphate <=> Dephospho-CoA. Dephospho-CoA + H2O <=> Pantetheine 4'-phosphate + AMP (R03036, EC 3.6.1.9). Catalysed by nucleoside triphosphate diphosphatase: Pmen_1736.
* Acyl-carrier protein => Pantetheine 4'-phosphate + Apo-[acyl-carrier protein]. Acyl-carrier protein + H2O <=> Pantetheine 4'-phosphate + Apo-[acyl-carrier protein] (R01623, EC 3.1.4.14). Catalysed by acyl carrier protein phosphodiesterase: Pmen_1122.
* Pyruvate => (S)-2-Acetolactate. (S)-2-Acetolactate + CO2 <=> 2 Pyruvate (R00226, EC 2.2.1.6). Catalysed by acetolactate synthase I/II/III large subunit: Pmen_1006, Pmen_1795; acetolactate synthase I/III small subunit: Pmen_1007.
* (S)-2-Acetolactate => (R)-2,3-Dihydroxy-3-methylbutanoate. (R)-2,3-Dihydroxy-3-methylbutanoate + NADP+ <=> (S)-2-Acetolactate + NADPH + H+ (R04439, EC 1.1.1.86). Catalysed by ketol-acid reductoisomerase: Pmen_1009.
* (R)-2,3-Dihydroxy-3-methylbutanoate => 3-Methyl-2-oxobutanoic acid. (R)-2,3-Dihydroxy-3-methylbutanoate <=> 3-Methyl-2-oxobutanoic acid + H2O (R04441, EC 4.2.1.9). Catalysed by dihydroxy-acid dehydratase: Pmen_4205.
* Pantetheine => Pantetheine 4'-phosphate. ATP + Pantetheine <=> ADP + Pantetheine 4'-phosphate (R02971, EC 2.7.1.33). Catalysed by type III pantothenate kinase: Pmen_3925.
* N-((R)-Pantothenoyl)-L-cysteine => (R)-4'-Phosphopantothenoyl-L-cysteine. ATP + N-((R)-Pantothenoyl)-L-cysteine <=> ADP + (R)-4'-Phosphopantothenoyl-L-cysteine (R04391, EC 2.7.1.33). Catalysed by type III pantothenate kinase: Pmen_3925.

Modules complete in this genome:
* Valine/isoleucine biosynthesis, pyruvate => valine / 2-oxobutanoate => isoleucine (M00019)
* Coenzyme A biosynthesis, pantothenate => CoA (M00120)
